Organism: Saccharopolyspora aridisoli. Proteins placed by automatic annotation (unreviewed entries).

Other members. Genes: E1161_14530 (A0A4V2Y7H7)

Pathway: glycosylphosphatidylinositol-anchor biosynthesis (glycolipid biosynthesis) in Saccharopolyspora aridisoli.
